One subsystem of Haecon_GEMv0.2 (haecon-GEM), a genome-scale metabolic model of Haemonchus contortus: 4 reactions and 5 genes.

1. FADH2:NAD+ oxidoreductase, EC 1.5.1.38
   FAD + H+ + NADH → FADH2 + NAD+  (cytosol)
   Evidence: PMID 10620517

2. ATP:riboflavin 5'-phosphotransferase, EC 2.7.1.26
   ATP + riboflavin → ADP + FMN + H+  (cytosol)
   Genes: V3C99_010368
   Evidence: PMID 12623014, 14630025

3. riboflavin-5-phosphate phosphohydrolase, EC 3.1.3.2
   FMN + H2O → Pi + riboflavin  (cytosol)
   Genes: V3C99_006985 or V3C99_013194 or V3C99_014279
   Evidence: PMID 12623014, 14630025

4. ATP:FMN adenylyltransferase, EC 2.7.7.2
   ATP + FMN + H+ → FAD + PPi  (cytosol)
   Genes: V3C99_013147
   Evidence: PMID 16643857, 2157358, 6298797

Subsystem: Riboflavin metabolism